Pathway: DNA replication - Otariodibacter oris
KEGG pathway ooi03030
Organism: Otariodibacter oris (Prokaryotes > Bacteria > other Gammaproteobacteria > Otariodibacter)
Derived from the reference map by orthology, which does not show that the pathway is active here.
Class: Genetic Information Processing > Replication and repair

Genes:
A6A10_07400: DNA polymerase III subunit epsilon [K02342; EC 2.7.7.7]
A6A10_07850: DNA polymerase III subunit alpha [K02337; EC 2.7.7.7]
A6A10_03450: DNA polymerase III subunit gamma/tau [K02343; EC 2.7.7.7]
A6A10_00640: DNA polymerase III subunit delta' [K02341; EC 2.7.7.7]
A6A10_06395: DNA polymerase III subunit delta [K02340; EC 2.7.7.7]
A6A10_06225: DNA polymerase III subunit psi [K02344; EC 2.7.7.7]
A6A10_08070: DNA polymerase III subunit chi [K02339; EC 2.7.7.7]
A6A10_07350: DNA polymerase III subunit beta [K02338; EC 2.7.7.7]
A6A10_03175: replicative DNA helicase [K02314; EC 5.6.2.3]
A6A10_01330: DNA primase [K02316; EC 2.7.7.101]
A6A10_02075: single-stranded DNA-binding protein [K03111]
A6A10_03725: ribonuclease HI [K03469; EC 3.1.26.4]
A6A10_01150: ribonuclease HII [K03470; EC 3.1.26.4]
A6A10_03500: DNA polymerase I [K02335; EC 2.7.7.7]
ligA (A6A10_02330): DNA ligase (NAD(+)) LigA [K01972; EC 6.5.1.2]
